MapMan bin: Protein translocation > mitochondrion > outer mitochondrion membrane SAM insertion system > component Metaxin
Species: Zoysia japonica ssp. nagirizaki
Database: MapMan bin assignment (PLAZA 5.0)
Identifier: 23.2.2.2
Parent bin: Protein translocation > mitochondrion > outer mitochondrion membrane SAM insertion system

Genes assigned to this bin (1):
- Zjn_sc00004.1.g02660.1.sm.mkhc
